Chlorophyll biosynthesis in Rhizobium rosettiformans

Class: Porphyrin-containing compound metabolism. Proteins placed by automatic annotation (unreviewed entries).

Member: magnesium-protoporphyrin IX monomethyl ester (oxidative) cyclase (EC 1.14.13.81). Genes: acsF (HNR26_001366, A0A7W8MC12)
  Mg-protoporphyrin IX 13-monomethyl ester + 3 NADPH + 3 O2 + 2 H(+) = 3,8-divinyl protochlorophyllide a + 3 NADP(+) + 5 H2O [RHEA:33235]
